Organism: Lolium perenne
Source: MapMan bin assignment (PLAZA 5.0)

Genes assigned to this bin (1):
- V3.Lp_chr3_0G6880

MapMan bin: Vesicle trafficking > post-Golgi trafficking > clathrin coated vesicle (CCV) machinery > CCV accessory factor activities > regulatory protein (MTV1)
Identifier: 22.3.1.8.3
Parent bin: Vesicle trafficking > post-Golgi trafficking > clathrin coated vesicle (CCV) machinery > CCV accessory factor activities
